Ribosome - Cydia strobilella (spruce-seed moth)
KEGG pathway cstb03010
Organism: Cydia strobilella (spruce-seed moth) (Eukaryotes > Animals > Insects > Lepidoptera)
Derived from the reference map by orthology, which does not show that the pathway is active here.
Class: Genetic Information Processing > Translation

Genes:
  134751331: small subunit ribosomal RNA [K01979]
  134751337: small subunit ribosomal RNA [K01979]
  134751338: small subunit ribosomal RNA [K01979]
  134751341: 5.8S ribosomal RNA [K01986]
  134751349: 5.8S ribosomal RNA [K01986]
  mRpL1 (134754200): large subunit ribosomal protein L1 [K02863]
  mRpL10 (134740676): large subunit ribosomal protein L10 [K02864]
  RpL10Ab (134750390): large subunit ribosomal protein L10Ae [K02865]
  RpL10 (134742210): large subunit ribosomal protein L10e [K02866]
  mRpL11 (134748578): large subunit ribosomal protein L11 [K02867]
  RpL11 (134746689): large subunit ribosomal protein L11e [K02868]
  RpL12 (134749695): large subunit ribosomal protein L12e [K02870]
  RpL13A (134746610): large subunit ribosomal protein L13Ae [K02872]
  RpL13 (134755919): large subunit ribosomal protein L13e [K02873]
  mRpL14 (134747681): large subunit ribosomal protein L14 [K02874]
  RpL14 (134745193): large subunit ribosomal protein L14e [K02875]
  mRpL15 (134740649): large subunit ribosomal protein L15 [K02876]
  RpL15 (134750207): large subunit ribosomal protein L15e [K02877]
  mRpL16 (134742499): large subunit ribosomal protein L16 [K02878]
  mRpL17 (134747974): large subunit ribosomal protein L17 [K02879]
  mRpL18 (134750395): large subunit ribosomal protein L18 [K02881]
  RpL18A (134744985): large subunit ribosomal protein L18Ae [K02882]
  RpL18 (134745643): large subunit ribosomal protein L18e [K02883]
  RpL19 (134756084): large subunit ribosomal protein L19e [K02885]
  mRpL2 (134748774): large subunit ribosomal protein L2 [K02886]
  mRpL20 (134743014): large subunit ribosomal protein L20 [K02887]
  mRpL21 (134742283): large subunit ribosomal protein L21 [K02888]
  RpL21 (134741438): large subunit ribosomal protein L21e [K02889]
  mRpL22 (134741550): large subunit ribosomal protein L22 [K02890]
  RpL22 (134744418): large subunit ribosomal protein L22e [K02891]
  mRpL23 (134748992): large subunit ribosomal protein L23 [K02892]
  RpL23A (134742404): large subunit ribosomal protein L23Ae [K02893]
  RpL23 (134752888): large subunit ribosomal protein L23e [K02894]
  mRpL24 (134755503): large subunit ribosomal protein L24 [K02895]
  RpL26 (134744877): large subunit ribosomal protein L26e [K02898]
  mRpL27 (134741445): large subunit ribosomal protein L27 [K02899]
  RpL27A (134741429): large subunit ribosomal protein L27Ae [K02900]
  RpL27 (134746236): large subunit ribosomal protein L27e [K02901]
  mRpL28 (134741696): large subunit ribosomal protein L28 [K02902]
  RpL28 (134747205): large subunit ribosomal protein L28e [K02903]
  RpL29 (134743896): large subunit ribosomal protein L29e [K02905]
  mRpL3 (134740698): large subunit ribosomal protein L3 [K02906]
  mRpL30 (134755105): large subunit ribosomal protein L30 [K02907]
  RpL30 (134754651): large subunit ribosomal protein L30e [K02908]
  RpL31 (134741580): large subunit ribosomal protein L31e [K02910]
  mRpL32 (134743785): large subunit ribosomal protein L32 [K02911]
  RpL32 (134752384): large subunit ribosomal protein L32e [K02912]
  mRpL33 (134747602): large subunit ribosomal protein L33 [K02913]
  mRpL34 (134749012): large subunit ribosomal protein L34 [K02914]
  RpL34 (134746840): large subunit ribosomal protein L34e [K02915]
  mRpL35 (134750688): large subunit ribosomal protein L35 [K02916]
  RpL35A (134754446): large subunit ribosomal protein L35Ae [K02917]
  RpL35 (134740613): large subunit ribosomal protein L35e [K02918]
  RpL36 (134749000): large subunit ribosomal protein L36e [K02920]
  RpL37A (134746365): large subunit ribosomal protein L37Ae [K02921]
  RpL37-1 (134742722): large subunit ribosomal protein L37e [K02922]
  RpL38 (134744022): large subunit ribosomal protein L38e [K02923]
  RpL39 (134741878): large subunit ribosomal protein L39e [K02924]
  RpL3 (134740629): large subunit ribosomal protein L3e [K02925]
  RpL40 (134745319): ubiquitin-large subunit ribosomal protein L40e [K02927]
  RpL36A (134746603): large subunit ribosomal protein L44e [K02929]
  RpL4 (134753303): large subunit ribosomal protein L4e [K02930]
  RpL6 (134749946): large subunit ribosomal protein L6e [K02934]
  mRpL12 (134744371): large subunit ribosomal protein L7/L12 [K02935]
  RpL7A (134755006): large subunit ribosomal protein L7Ae [K02936]
  RpL7 (134751142): large subunit ribosomal protein L7e [K02937]
  mRpL9 (134748442): large subunit ribosomal protein L9 [K02939]
  RpL9 (134742154): large subunit ribosomal protein L9e [K02940]
  RpLP0 (134754387): large subunit ribosomal protein LP0 [K02941]
  RpLP1 (134753887): large ribosomal subunit protein P1-like [K02942]
  RpLP2 (134750060): large subunit ribosomal protein LP2 [K02943]
  RpS10b (134741460): small subunit ribosomal protein S10e [K02947]
  mRpS11 (134756127): small subunit ribosomal protein S11 [K02948]
  134747757: small ribosomal subunit protein uS17-like [K02949]
  mRpS12 (134747660): small subunit ribosomal protein S12 [K02950]
  RpS12 (134751143): small subunit ribosomal protein S12e [K02951]
  RpS13 (134744817): small subunit ribosomal protein S13e [K02953]
  mRpS14 (134754957): small subunit ribosomal protein S14 [K02954]
  RpS14 (134743524): small subunit ribosomal protein S14e [K02955]
  bonsai (134750282): small subunit ribosomal protein S15 [K02956]
  RpS15A (134742100): small subunit ribosomal protein S15Ae [K02957]
  RpS15 (134749134): small subunit ribosomal protein S15e [K02958]
  mRpS16 (134755489): small subunit ribosomal protein S16 [K02959]
  RpS16 (134747147): small subunit ribosomal protein S16e [K02960]
  mRpS17 (134749742): small subunit ribosomal protein S17 [K02961]
  RpS17 (134748993): small subunit ribosomal protein S17e [K02962]
  mRpS18A (134746233): large ribosomal subunit protein mL66 [K02963]
  RpS18 (134740645): small subunit ribosomal protein S18e [K02964]
  RpS19a (134747590): small subunit ribosomal protein S19e [K02966]
  mRpS2 (134747844): small subunit ribosomal protein S2 [K02967]
  RpS20 (134750827): small subunit ribosomal protein S20e [K02969]
  mRpS21 (134743220): small subunit ribosomal protein S21 [K02970]
  RpS21 (134752772): small subunit ribosomal protein S21e [K02971]
  RpS23 (134755214): small subunit ribosomal protein S23e [K02973]
  RpS24 (134744440): small subunit ribosomal protein S24e [K02974]
  RpS26 (134746761): small subunit ribosomal protein S26e [K02976]
  RpS27A (134744824): ubiquitin-small subunit ribosomal protein S27Ae [K02977]
  RpS27 (134756162): small subunit ribosomal protein S27e [K02978]
  RpS28b (134745301): small subunit ribosomal protein S28e [K02979]
  RpS29 (134748393): small subunit ribosomal protein S29e [K02980]
  RpS2 (134741316): small subunit ribosomal protein S2e [K02981]
  RpS30 (134744704): small subunit ribosomal protein S30e [K02983]
  RpS3A (134753535): small subunit ribosomal protein S3Ae [K02984]
  RpS3 (134747012): small subunit ribosomal protein S3e [K02985]
  RpS4 (134742696): small subunit ribosomal protein S4e [K02987]
  RpS5 (134754665): small subunit ribosomal protein S5e [K02989]
  mRpS6 (134741566): small subunit ribosomal protein S6 [K02990]
  RpS6 (134748830): small subunit ribosomal protein S6e [K02991]
  mRpS7 (134743886): small subunit ribosomal protein S7 [K02992]
  RpS7 (134751029): small subunit ribosomal protein S7e [K02993]
  RpS8 (134754939): small subunit ribosomal protein S8e [K02995]
  mRpS9 (134749702): small subunit ribosomal protein S9 [K02996]
  RpS9 (134749698): small subunit ribosomal protein S9e [K02997]
  sta (134744216): small subunit ribosomal protein SAe [K02998]
  Rack1 (134746736): guanine nucleotide-binding protein subunit beta-2-like 1 protein [K14753]
  134743900: large ribosomal subunit protein mL62 [K15033; EC 3.1.1.29]
  134749143: aurora kinase A-interacting protein (small subunit ribosomal protein S38) [K16830]
  mRpS22 (134742004): small subunit ribosomal protein S22 [K17401]
  mRpS23 (134744332): small subunit ribosomal protein S23 [K17402]
  mRpS24 (134755471): small subunit ribosomal protein S24 [K17403]
  mRpS25 (134750722): small subunit ribosomal protein S25 [K17404]
  mRpS26 (134744007): small subunit ribosomal protein S26 [K17405]
  134741521: small subunit ribosomal protein S27 [K17406]
  mRpS28 (134755798): small subunit ribosomal protein S28 [K17407]
  mRpS29 (134756143): small subunit ribosomal protein S29 [K17408]
  mRpS30 (134748810): small subunit ribosomal protein S30 [K17409]
  mRpS31 (134755666): small subunit ribosomal protein S31 [K17410]
  mRpS33 (134743848): small subunit ribosomal protein S33 [K17411]
  mRpS34 (134745188): small subunit ribosomal protein S34 [K17412]
  mRpS35 (134753410): small subunit ribosomal protein S35 [K17413]
  134746152: small subunit ribosomal protein S36 [K17414]
  mRpL37 (134748383): large subunit ribosomal protein L37 [K17418]
  mRpL38 (134743940): large subunit ribosomal protein L38 [K17419]
  mRpL39 (134751310): large subunit ribosomal protein L39 [K17420]
  mRpL41 (134746721): large subunit ribosomal protein L41 [K17422]
  mRpL42 (134756028): large subunit ribosomal protein L42 [K17423]
  mRpL43 (134752020): large subunit ribosomal protein L43 [K17424]
  mRpL44 (134750078): large subunit ribosomal protein L44 [K17425; EC 3.1.26.-]
  mRpL46 (134742806): large subunit ribosomal protein L46 [K17427]
  mRpL47 (134743053): large subunit ribosomal protein L47 [K17428]
  mRpL48 (134747588): large subunit ribosomal protein L48 [K17429]
  mRpL49 (134747650): large subunit ribosomal protein L49 [K17430]
  mRpL50 (134741962): large subunit ribosomal protein L50 [K17431]
  mRpL51 (134753981): large subunit ribosomal protein L51 [K17432]
  mRpL52 (134745649): large subunit ribosomal protein L52 [K17433]
  mRpL54 (134753134): large subunit ribosomal protein L54 [K17435]
  mRpL55 (134742884): large subunit ribosomal protein L55 [K17436]
  134741407: pentatricopeptide repeat domain-containing protein 3 (small subunit ribosomal protein S39) [K17659]
